MapMan bin: Vesicle trafficking > post-Golgi trafficking > target membrane fusion > membrane fusion complexes > Qbc-type SNARE components
Species: Vaccinium macrocarpon
Database: MapMan bin assignment (PLAZA 5.0)
Identifier: 22.3.5.1.3
Parent bin: Vesicle trafficking > post-Golgi trafficking > target membrane fusion > membrane fusion complexes
Child terms with annotated genes: Vesicle trafficking > post-Golgi trafficking > target membrane fusion > membrane fusion complexes > Qbc-type SNARE components > SNAP25-group component (3)

Vesicle trafficking > post-Golgi trafficking > target membrane fusion > membrane fusion complexes > Qbc-type SNARE components > SNAP25-group component (3):
vmacro01325, vmacro17590, vmacro16512
